MapMan bin: Protein biosynthesis > organelle machinery > plastidial ribosome biogenesis > small ribosomal subunit proteome > component bS20c
Species: Beta vulgaris subsp. vulgaris
Database: MapMan bin assignment (MapMan store resource 534)
Identifier: 17.6.2.3.20
Parent bin: Protein biosynthesis > organelle machinery > plastidial ribosome biogenesis > small ribosomal subunit proteome

Genes assigned to this bin (1):
- bv4_086660_ujcp
